Adenosylcobalamin biosynthesis in Ruegeria pomeroyi DSS-3

Class: Cofactor biosynthesis. Proteins placed by automatic annotation (unreviewed entries).

Sub-pathway: cob(II)yrinate a,c-diamide from precorrin-2 (aerobic route)
Step 9 of 10: hydrogenobyrinic acid a,c-diamide synthase (glutamine-hydrolyzing) (EC 6.3.5.9). Genes: cobB (SPO2872, Q5LPH6)
  hydrogenobyrinate + 2 L-glutamine + 2 ATP + 2 H2O = hydrogenobyrinate a,c-diamide + 2 L-glutamate + 2 ADP + 2 phosphate + 2 H(+) [RHEA:12544]

Sub-pathway: adenosylcobalamin from cob(II)yrinate a,c-diamide
Step 2 of 7: corrinoid adenosyltransferase (EC 2.5.1.17). Genes: SPO0722 (Q5LVH9), cobO (SPO0262, Q5LX46)
  2 cob(II)yrinate a,c diamide + reduced [electron-transfer flavoprotein] + 2 ATP = 2 adenosylcob(III)yrinate a,c-diamide + 2 triphosphate + oxidized [electron-transfer flavoprotein] + 3 H(+) [RHEA:11528]
  2 cob(II)alamin + reduced [electron-transfer flavoprotein] + 2 ATP = 2 adenosylcob(III)alamin + 2 triphosphate + oxidized [electron-transfer flavoprotein] + 3 H(+) [RHEA:28671]
Step 5 of 7: adenosylcobinamide-phosphate guanylyltransferase (EC 2.7.7.62); adenosylcobinamide kinase (EC 2.7.1.156). Genes: SPO0405 (Q5LWD7)
  adenosylcob(III)inamide phosphate + GTP + H(+) = adenosylcob(III)inamide-GDP + diphosphate [RHEA:22712]
  adenosylcob(III)inamide + GTP = adenosylcob(III)inamide phosphate + GDP + H(+) [RHEA:15765]
  adenosylcob(III)inamide + ATP = adenosylcob(III)inamide phosphate + ADP + H(+) [RHEA:15769]
Step 7 of 7: adenosylcobinamide-GDP ribazoletransferase (EC 2.7.8.26). Genes: cobS (SPO1422, Q5LTJ2)
  alpha-ribazole + adenosylcob(III)inamide-GDP = adenosylcob(III)alamin + GMP + H(+) [RHEA:16049]
  alpha-ribazole 5'-phosphate + adenosylcob(III)inamide-GDP = adenosylcob(III)alamin 5'-phosphate + GMP + H(+) [RHEA:23560]

Not placed at a step:
Member: threonine-phosphate decarboxylase (EC 4.1.1.81). Genes: cobC (SPO3224, Q3V7J2)
  O-phospho-L-threonine + H(+) = (R)-1-aminopropan-2-yl phosphate + CO2 [RHEA:11492]
Other members. Genes: cobM (SPO2871, Q5LPH7), cobL (SPO2869, Q5LPH9), cobK (SPO2868, Q5LPI0), cobJ (SPO2867, Q5LPI1), cobI (SPO2866, Q5LPI2), cobH (SPO2865, Q5LPI3), cobQ (SPO1242, Q5LU17)
